Organism: Salix purpurea
Source: PlantRegMap
Method: promoter scan with the factor's binding motif, no further support

Genes with the motif in their promoter (1027):
SapurV1A.0001s0100, SapurV1A.0001s0280, SapurV1A.0001s0770, SapurV1A.0001s0830, SapurV1A.0001s1050, SapurV1A.0001s1670, SapurV1A.0001s1750, SapurV1A.0001s1950, SapurV1A.0002s0360, SapurV1A.0002s0590, SapurV1A.0002s1250, SapurV1A.0003s0120, SapurV1A.0003s0200, SapurV1A.0003s0510, SapurV1A.0004s0490, SapurV1A.0004s0530, SapurV1A.0004s0690, SapurV1A.0004s1050, SapurV1A.0005s0230, SapurV1A.0005s0480, SapurV1A.0005s0660, SapurV1A.0005s0910, SapurV1A.0006s0170, SapurV1A.0006s0700, SapurV1A.0006s0890,
SapurV1A.0006s0970, SapurV1A.0006s1190, SapurV1A.0006s1490, SapurV1A.0007s0730, SapurV1A.0008s0280, SapurV1A.0008s0580, SapurV1A.0009s0740, SapurV1A.0009s0880, SapurV1A.0009s0950, SapurV1A.0009s0980, SapurV1A.0009s0990, SapurV1A.0009s1330, SapurV1A.0010s0170, SapurV1A.0010s0180, SapurV1A.0010s0470, SapurV1A.0010s0630, SapurV1A.0010s1190, SapurV1A.0011s0310, SapurV1A.0011s0500, SapurV1A.0011s0840, SapurV1A.0012s0580, SapurV1A.0012s0750, SapurV1A.0013s0010, SapurV1A.0013s0420, SapurV1A.0013s0820,
SapurV1A.0013s0840, SapurV1A.0013s0990, SapurV1A.0014s0180, SapurV1A.0014s0210, SapurV1A.0015s0350, SapurV1A.0015s0770, SapurV1A.0015s0970, SapurV1A.0016s0700, SapurV1A.0017s0230, SapurV1A.0017s0670, SapurV1A.0017s0710, SapurV1A.0017s0800, SapurV1A.0017s1130, SapurV1A.0018s0280, SapurV1A.0018s0320, SapurV1A.0019s0770, SapurV1A.0019s0900, SapurV1A.0020s0360, SapurV1A.0020s0450, SapurV1A.0020s0580, SapurV1A.0020s0720, SapurV1A.0021s0590, SapurV1A.0021s0940, SapurV1A.0022s0560, SapurV1A.0022s0660,
SapurV1A.0023s0100, SapurV1A.0023s0200, SapurV1A.0023s0780, SapurV1A.0023s0830, SapurV1A.0024s0010, SapurV1A.0024s0540, SapurV1A.0024s0880, SapurV1A.0025s0020, SapurV1A.0025s0280, SapurV1A.0025s0570, SapurV1A.0027s0810, SapurV1A.0028s0100, SapurV1A.0028s0460, SapurV1A.0028s0730, SapurV1A.0029s0060, SapurV1A.0029s0430, SapurV1A.0030s0080, SapurV1A.0030s0090, SapurV1A.0030s0100, SapurV1A.0031s0300, SapurV1A.0031s0510, SapurV1A.0032s0580, SapurV1A.0032s0600, SapurV1A.0033s0060, SapurV1A.0033s0220,
SapurV1A.0033s0380, SapurV1A.0033s0550, SapurV1A.0034s0250, SapurV1A.0036s0110, SapurV1A.0036s0400, SapurV1A.0036s1000, SapurV1A.0036s1090, SapurV1A.0036s1110, SapurV1A.0037s0390, SapurV1A.0037s0720, SapurV1A.0038s0450, SapurV1A.0038s0770, SapurV1A.0038s0920, SapurV1A.0039s0250, SapurV1A.0039s0360, SapurV1A.0039s0370, SapurV1A.0039s0590, SapurV1A.0039s0710, SapurV1A.0040s0130, SapurV1A.0040s0570, SapurV1A.0041s0050, SapurV1A.0041s0190, SapurV1A.0042s0450, SapurV1A.0042s0520, SapurV1A.0042s0780,
SapurV1A.0043s0030, SapurV1A.0043s0140, SapurV1A.0044s0040, SapurV1A.0044s0390, SapurV1A.0044s0460, SapurV1A.0044s0690, SapurV1A.0045s0030, SapurV1A.0045s0070, SapurV1A.0045s0110, SapurV1A.0046s0280, SapurV1A.0047s0050, SapurV1A.0047s0150, SapurV1A.0047s0260, SapurV1A.0047s0470, SapurV1A.0050s0390, SapurV1A.0050s0580, SapurV1A.0052s0250, SapurV1A.0052s0260, SapurV1A.0052s0280, SapurV1A.0052s0390, SapurV1A.0052s0770, SapurV1A.0053s0180, SapurV1A.0053s0530, SapurV1A.0054s0290, SapurV1A.0055s0040,
SapurV1A.0055s0140, SapurV1A.0055s0360, SapurV1A.0056s0220, SapurV1A.0056s0610, SapurV1A.0057s0380, SapurV1A.0057s0430, SapurV1A.0057s0580, SapurV1A.0059s0360, SapurV1A.0059s0460, SapurV1A.0059s0570, SapurV1A.0059s0620, SapurV1A.0059s0780, SapurV1A.0060s0170, SapurV1A.0060s0310, SapurV1A.0061s0020, SapurV1A.0061s0610, SapurV1A.0063s0180, SapurV1A.0063s0360, SapurV1A.0063s0500, SapurV1A.0064s0370, SapurV1A.0064s0460, SapurV1A.0064s0470, SapurV1A.0065s0270, SapurV1A.0065s0420, SapurV1A.0066s0370,
SapurV1A.0067s0110, SapurV1A.0068s0130, SapurV1A.0069s0280, SapurV1A.0070s0050, SapurV1A.0070s0180, SapurV1A.0070s0900, SapurV1A.0071s0180, SapurV1A.0071s0410, SapurV1A.0071s0630, SapurV1A.0072s0130, SapurV1A.0072s0430, SapurV1A.0072s0530, SapurV1A.0073s0220, SapurV1A.0074s0120, SapurV1A.0074s0130, SapurV1A.0075s0220, SapurV1A.0076s0250, SapurV1A.0076s0590, SapurV1A.0077s0100, SapurV1A.0077s0410, SapurV1A.0077s0500, SapurV1A.0079s0420, SapurV1A.0080s0030, SapurV1A.0080s0290, SapurV1A.0080s0310,
SapurV1A.0081s0570, SapurV1A.0081s0660, SapurV1A.0081s0720, SapurV1A.0082s0040, SapurV1A.0082s0400, SapurV1A.0083s0060, SapurV1A.0084s0110, SapurV1A.0085s0180, SapurV1A.0085s0380, SapurV1A.0086s0020, SapurV1A.0086s0310, SapurV1A.0086s0600, SapurV1A.0087s0160, SapurV1A.0087s0170, SapurV1A.0088s0050, SapurV1A.0088s0250, SapurV1A.0088s0700, SapurV1A.0089s0500, SapurV1A.0090s0100, SapurV1A.0091s0380, SapurV1A.0092s0020, SapurV1A.0092s0120, SapurV1A.0092s0140, SapurV1A.0092s0450, SapurV1A.0093s0060,
SapurV1A.0093s0070, SapurV1A.0093s0290, SapurV1A.0093s0520, SapurV1A.0093s0600, SapurV1A.0093s0630, SapurV1A.0094s0270, SapurV1A.0095s0040, SapurV1A.0095s0380, SapurV1A.0095s0730, SapurV1A.0096s0300, SapurV1A.0096s0440, SapurV1A.0098s0500, SapurV1A.0099s0010, SapurV1A.0099s0190, SapurV1A.0100s0100, SapurV1A.0100s0210, SapurV1A.0102s0210, SapurV1A.0102s0330, SapurV1A.0102s0390, SapurV1A.0104s0030, SapurV1A.0104s0320, SapurV1A.0104s0340, SapurV1A.0105s0220, SapurV1A.0105s0330, SapurV1A.0105s0340,
SapurV1A.0106s0250, SapurV1A.0106s0460, SapurV1A.0106s0490, SapurV1A.0107s0200, SapurV1A.0107s0220, SapurV1A.0108s0030, SapurV1A.0108s0330, SapurV1A.0111s0040, SapurV1A.0112s0090, SapurV1A.0114s0580, SapurV1A.0115s0370, SapurV1A.0116s0060, SapurV1A.0117s0030, SapurV1A.0117s0270, SapurV1A.0117s0490, SapurV1A.0122s0560, SapurV1A.0124s0300, SapurV1A.0124s0320, SapurV1A.0125s0250, SapurV1A.0125s0560, SapurV1A.0126s0040, SapurV1A.0126s0350, SapurV1A.0128s0010, SapurV1A.0128s0060, SapurV1A.0128s0360,
SapurV1A.0128s0380, SapurV1A.0129s0300, SapurV1A.0129s0460, SapurV1A.0129s0530, SapurV1A.0130s0360, SapurV1A.0130s0400, SapurV1A.0131s0040, SapurV1A.0131s0230, SapurV1A.0131s0330, SapurV1A.0132s0240, SapurV1A.0134s0390, SapurV1A.0134s0430, SapurV1A.0136s0060, SapurV1A.0137s0040, SapurV1A.0137s0210, SapurV1A.0139s0180, SapurV1A.0139s0380, SapurV1A.0139s0460, SapurV1A.0142s0140, SapurV1A.0144s0090, SapurV1A.0146s0120, SapurV1A.0147s0030, SapurV1A.0147s0410, SapurV1A.0149s0290, SapurV1A.0149s0560,
SapurV1A.0150s0040, SapurV1A.0150s0320, SapurV1A.0151s0240, SapurV1A.0151s0290, SapurV1A.0152s0160, SapurV1A.0152s0500, SapurV1A.0153s0170, SapurV1A.0153s0340, SapurV1A.0155s0040, SapurV1A.0155s0280, SapurV1A.0158s0390, SapurV1A.0160s0030, SapurV1A.0161s0040, SapurV1A.0161s0100, SapurV1A.0163s0060, SapurV1A.0163s0370, SapurV1A.0164s0020, SapurV1A.0164s0300, SapurV1A.0164s0310, SapurV1A.0165s0170, SapurV1A.0167s0120, SapurV1A.0167s0210, SapurV1A.0168s0050, SapurV1A.0168s0380, SapurV1A.0169s0030,
SapurV1A.0169s0040, SapurV1A.0170s0130, SapurV1A.0171s0410, SapurV1A.0173s0010, SapurV1A.0173s0340, SapurV1A.0174s0200, SapurV1A.0175s0280, SapurV1A.0176s0350, SapurV1A.0176s0540, SapurV1A.0180s0040, SapurV1A.0181s0240, SapurV1A.0184s0150, SapurV1A.0186s0220, SapurV1A.0189s0310, SapurV1A.0189s0330, SapurV1A.0190s0010, SapurV1A.0190s0220, SapurV1A.0192s0230, SapurV1A.0192s0360, SapurV1A.0192s0370, SapurV1A.0194s0210, SapurV1A.0197s0200, SapurV1A.0198s0030, SapurV1A.0199s0030, SapurV1A.0199s0300,
SapurV1A.0200s0010, SapurV1A.0200s0380, SapurV1A.0202s0300, SapurV1A.0203s0040, SapurV1A.0204s0090, SapurV1A.0205s0300, SapurV1A.0205s0320, SapurV1A.0205s0330, SapurV1A.0205s0340, SapurV1A.0206s0120, SapurV1A.0209s0090, SapurV1A.0209s0140, SapurV1A.0210s0040, SapurV1A.0210s0130, SapurV1A.0211s0020, SapurV1A.0212s0100, SapurV1A.0213s0100, SapurV1A.0213s0330, SapurV1A.0213s0350, SapurV1A.0215s0420, SapurV1A.0215s0440, SapurV1A.0216s0210, SapurV1A.0219s0440, SapurV1A.0220s0190, SapurV1A.0221s0010,
SapurV1A.0223s0190, SapurV1A.0226s0140, SapurV1A.0226s0360, SapurV1A.0229s0170, SapurV1A.0230s0280, SapurV1A.0231s0030, SapurV1A.0233s0090, SapurV1A.0234s0040, SapurV1A.0236s0270, SapurV1A.0237s0400, SapurV1A.0243s0150, SapurV1A.0243s0260, SapurV1A.0243s0460, SapurV1A.0244s0180, SapurV1A.0245s0130, SapurV1A.0248s0350, SapurV1A.0249s0220, SapurV1A.0250s0360, SapurV1A.0252s0140, SapurV1A.0258s0240, SapurV1A.0261s0100, SapurV1A.0261s0110, SapurV1A.0261s0260, SapurV1A.0261s0280, SapurV1A.0262s0150,
SapurV1A.0262s0310, SapurV1A.0263s0100, SapurV1A.0263s0110, SapurV1A.0263s0240, SapurV1A.0264s0480, SapurV1A.0266s0200, SapurV1A.0266s0430, SapurV1A.0266s0460, SapurV1A.0271s0010, SapurV1A.0271s0180, SapurV1A.0271s0200, SapurV1A.0272s0130, SapurV1A.0272s0250, SapurV1A.0273s0030, SapurV1A.0273s0240, SapurV1A.0274s0120, SapurV1A.0276s0120, SapurV1A.0276s0240, SapurV1A.0277s0040, SapurV1A.0277s0110, SapurV1A.0277s0170, SapurV1A.0280s0010, SapurV1A.0281s0120, SapurV1A.0282s0020, SapurV1A.0285s0210,
SapurV1A.0286s0170, SapurV1A.0288s0140, SapurV1A.0288s0170, SapurV1A.0289s0330, SapurV1A.0294s0020, SapurV1A.0295s0100, SapurV1A.0295s0310, SapurV1A.0297s0010, SapurV1A.0301s0030, SapurV1A.0302s0020, SapurV1A.0302s0120, SapurV1A.0302s0160, SapurV1A.0305s0130, SapurV1A.0306s0360, SapurV1A.0307s0030, SapurV1A.0307s0040, SapurV1A.0308s0180, SapurV1A.0309s0250, SapurV1A.0310s0030, SapurV1A.0310s0040, SapurV1A.0316s0120, SapurV1A.0318s0070, SapurV1A.0320s0130, SapurV1A.0321s0080, SapurV1A.0322s0060,
SapurV1A.0323s0040, SapurV1A.0324s0170, SapurV1A.0324s0250, SapurV1A.0325s0050, SapurV1A.0325s0240, SapurV1A.0333s0210, SapurV1A.0336s0100, SapurV1A.0341s0110, SapurV1A.0342s0020, SapurV1A.0342s0180, SapurV1A.0343s0040, SapurV1A.0344s0020, SapurV1A.0344s0210, SapurV1A.0344s0260, SapurV1A.0345s0080, SapurV1A.0345s0290, SapurV1A.0346s0020, SapurV1A.0346s0100, SapurV1A.0348s0040, SapurV1A.0348s0220, SapurV1A.0349s0130, SapurV1A.0351s0020, SapurV1A.0351s0200, SapurV1A.0352s0110, SapurV1A.0354s0030,
SapurV1A.0354s0050, SapurV1A.0354s0270, SapurV1A.0354s0350, SapurV1A.0356s0090, SapurV1A.0356s0200, SapurV1A.0356s0260, SapurV1A.0360s0170, SapurV1A.0361s0140, SapurV1A.0361s0190, SapurV1A.0362s0020, SapurV1A.0364s0050, SapurV1A.0365s0170, SapurV1A.0367s0140, SapurV1A.0368s0390, SapurV1A.0369s0100, SapurV1A.0373s0010, SapurV1A.0373s0130, SapurV1A.0374s0320, SapurV1A.0377s0140, SapurV1A.0377s0150, SapurV1A.0379s0170, SapurV1A.0379s0310, SapurV1A.0380s0020, SapurV1A.0382s0010, SapurV1A.0385s0040,
SapurV1A.0388s0100, SapurV1A.0388s0220, SapurV1A.0391s0100, SapurV1A.0391s0260, SapurV1A.0392s0150, SapurV1A.0392s0300, SapurV1A.0394s0080, SapurV1A.0398s0280, SapurV1A.0400s0140, SapurV1A.0400s0170, SapurV1A.0401s0070, SapurV1A.0404s0060, SapurV1A.0407s0060, SapurV1A.0412s0050, SapurV1A.0414s0010, SapurV1A.0415s0060, SapurV1A.0415s0090, SapurV1A.0419s0270, SapurV1A.0420s0210, SapurV1A.0422s0110, SapurV1A.0424s0200, SapurV1A.0425s0250, SapurV1A.0426s0040, SapurV1A.0430s0060, SapurV1A.0435s0020,
SapurV1A.0442s0200, SapurV1A.0449s0230, SapurV1A.0449s0290, SapurV1A.0449s0300, SapurV1A.0450s0100, SapurV1A.0450s0200, SapurV1A.0450s0220, SapurV1A.0451s0250, SapurV1A.0451s0260, SapurV1A.0453s0010, SapurV1A.0454s0090, SapurV1A.0458s0030, SapurV1A.0459s0120, SapurV1A.0463s0150, SapurV1A.0463s0160, SapurV1A.0468s0140, SapurV1A.0468s0210, SapurV1A.0468s0220, SapurV1A.0468s0240, SapurV1A.0469s0010, SapurV1A.0470s0240, SapurV1A.0471s0040, SapurV1A.0474s0090, SapurV1A.0477s0050, SapurV1A.0477s0150,
SapurV1A.0478s0030, SapurV1A.0485s0090, SapurV1A.0486s0070, SapurV1A.0487s0170, SapurV1A.0490s0290, SapurV1A.0492s0110, SapurV1A.0492s0160, SapurV1A.0493s0270, SapurV1A.0493s0290, SapurV1A.0494s0040, SapurV1A.0494s0120, SapurV1A.0494s0160, SapurV1A.0495s0010, SapurV1A.0495s0020, SapurV1A.0501s0060, SapurV1A.0502s0210, SapurV1A.0506s0050, SapurV1A.0506s0140, SapurV1A.0506s0190, SapurV1A.0506s0200, SapurV1A.0507s0020, SapurV1A.0508s0160, SapurV1A.0510s0200, SapurV1A.0513s0030, SapurV1A.0514s0180,
SapurV1A.0517s0090, SapurV1A.0518s0210, SapurV1A.0519s0130, SapurV1A.0520s0090, SapurV1A.0522s0130, SapurV1A.0523s0090, SapurV1A.0523s0220, SapurV1A.0523s0240, SapurV1A.0524s0030, SapurV1A.0525s0100, SapurV1A.0525s0130, SapurV1A.0528s0030, SapurV1A.0529s0010, SapurV1A.0531s0180, SapurV1A.0531s0220, SapurV1A.0532s0140, SapurV1A.0534s0290, SapurV1A.0537s0070, SapurV1A.0540s0050, SapurV1A.0541s0080, SapurV1A.0542s0030, SapurV1A.0543s0210, SapurV1A.0544s0250, SapurV1A.0550s0010, SapurV1A.0550s0180,
SapurV1A.0550s0280, SapurV1A.0557s0010, SapurV1A.0557s0120, SapurV1A.0557s0290, SapurV1A.0560s0030, SapurV1A.0564s0020, SapurV1A.0566s0020, SapurV1A.0570s0010, SapurV1A.0570s0020, SapurV1A.0575s0050, SapurV1A.0576s0060, SapurV1A.0576s0080, SapurV1A.0577s0010, SapurV1A.0577s0040, SapurV1A.0577s0050, SapurV1A.0578s0070, SapurV1A.0578s0150, SapurV1A.0586s0120, SapurV1A.0587s0110, SapurV1A.0587s0160, SapurV1A.0588s0100, SapurV1A.0595s0030, SapurV1A.0595s0170, SapurV1A.0596s0060, SapurV1A.0596s0100,
SapurV1A.0599s0010, SapurV1A.0603s0030, SapurV1A.0604s0180, SapurV1A.0605s0010, SapurV1A.0607s0160, SapurV1A.0607s0220, SapurV1A.0611s0080, SapurV1A.0612s0110, SapurV1A.0613s0140, SapurV1A.0613s0150, SapurV1A.0614s0130, SapurV1A.0614s0140, SapurV1A.0618s0090, SapurV1A.0618s0160, SapurV1A.0618s0180, SapurV1A.0620s0070, SapurV1A.0621s0090, SapurV1A.0624s0150, SapurV1A.0625s0070, SapurV1A.0629s0120, SapurV1A.0629s0240, SapurV1A.0632s0080, SapurV1A.0633s0030, SapurV1A.0633s0040, SapurV1A.0643s0160,
SapurV1A.0646s0060, SapurV1A.0647s0040, SapurV1A.0647s0050, SapurV1A.0647s0150, SapurV1A.0648s0130, SapurV1A.0649s0140, SapurV1A.0650s0080, SapurV1A.0655s0160, SapurV1A.0657s0060, SapurV1A.0657s0070, SapurV1A.0659s0030, SapurV1A.0660s0040, SapurV1A.0660s0120, SapurV1A.0662s0190, SapurV1A.0664s0130, SapurV1A.0667s0210, SapurV1A.0670s0140, SapurV1A.0671s0080, SapurV1A.0671s0100, SapurV1A.0673s0090, SapurV1A.0675s0090, SapurV1A.0681s0140, SapurV1A.0685s0230, SapurV1A.0687s0060, SapurV1A.0688s0010,
SapurV1A.0690s0210, SapurV1A.0695s0020, SapurV1A.0696s0060, SapurV1A.0699s0260, SapurV1A.0703s0220, SapurV1A.0708s0160, SapurV1A.0711s0070, SapurV1A.0716s0160, SapurV1A.0718s0010, SapurV1A.0724s0050, SapurV1A.0728s0040, SapurV1A.0728s0230, SapurV1A.0730s0040, SapurV1A.0730s0150, SapurV1A.0731s0160, SapurV1A.0746s0090, SapurV1A.0747s0080, SapurV1A.0747s0090, SapurV1A.0750s0070, SapurV1A.0752s0130, SapurV1A.0754s0030, SapurV1A.0755s0150, SapurV1A.0756s0070, SapurV1A.0759s0090, SapurV1A.0764s0030,
SapurV1A.0768s0030, SapurV1A.0768s0100, SapurV1A.0769s0180, SapurV1A.0769s0190, SapurV1A.0770s0030, SapurV1A.0770s0080, SapurV1A.0770s0130, SapurV1A.0773s0090, SapurV1A.0778s0040, SapurV1A.0782s0020, SapurV1A.0782s0040, SapurV1A.0787s0110, SapurV1A.0789s0060, SapurV1A.0792s0010, SapurV1A.0796s0120, SapurV1A.0798s0050, SapurV1A.0804s0110, SapurV1A.0808s0100, SapurV1A.0811s0120, SapurV1A.0820s0090, SapurV1A.0822s0070, SapurV1A.0822s0080, SapurV1A.0823s0020, SapurV1A.0829s0080, SapurV1A.0829s0170,
SapurV1A.0833s0010, SapurV1A.0836s0010, SapurV1A.0841s0100, SapurV1A.0842s0110, SapurV1A.0846s0090, SapurV1A.0854s0060, SapurV1A.0855s0030, SapurV1A.0855s0100, SapurV1A.0857s0230, SapurV1A.0860s0150, SapurV1A.0861s0100, SapurV1A.0865s0040, SapurV1A.0869s0090, SapurV1A.0871s0010, SapurV1A.0871s0110, SapurV1A.0872s0010, SapurV1A.0872s0020, SapurV1A.0873s0040, SapurV1A.0878s0120, SapurV1A.0878s0130, SapurV1A.0883s0040, SapurV1A.0890s0080, SapurV1A.0894s0010, SapurV1A.0896s0010, SapurV1A.0899s0140,
SapurV1A.0903s0060, SapurV1A.0909s0120, SapurV1A.0913s0100, SapurV1A.0918s0070, SapurV1A.0920s0060, SapurV1A.0921s0030, SapurV1A.0923s0070, SapurV1A.0925s0080, SapurV1A.0930s0150, SapurV1A.0933s0050, SapurV1A.0948s0150, SapurV1A.0949s0070, SapurV1A.0952s0030, SapurV1A.0954s0070, SapurV1A.0957s0070, SapurV1A.0957s0140, SapurV1A.0958s0090, SapurV1A.0959s0030, SapurV1A.0959s0060, SapurV1A.0960s0090, SapurV1A.0960s0100, SapurV1A.0962s0010, SapurV1A.0971s0070, SapurV1A.0971s0110, SapurV1A.0975s0030,
SapurV1A.0976s0130, SapurV1A.0988s0080, SapurV1A.0989s0010, SapurV1A.0993s0090, SapurV1A.0998s0030, SapurV1A.1000s0030, SapurV1A.1005s0030, SapurV1A.1005s0060, SapurV1A.1005s0070, SapurV1A.1013s0010, SapurV1A.1018s0130, SapurV1A.1022s0010, SapurV1A.1026s0010, SapurV1A.1038s0070, SapurV1A.1039s0030, SapurV1A.1043s0020, SapurV1A.1064s0120, SapurV1A.1066s0010, SapurV1A.1069s0070, SapurV1A.1081s0060, SapurV1A.1087s0080, SapurV1A.1090s0050, SapurV1A.1099s0070, SapurV1A.1105s0100, SapurV1A.1105s0130,
SapurV1A.1109s0010, SapurV1A.1124s0160, SapurV1A.1128s0100, SapurV1A.1129s0030, SapurV1A.1129s0040, SapurV1A.1133s0040, SapurV1A.1134s0050, SapurV1A.1138s0080, SapurV1A.1142s0040, SapurV1A.1145s0070, SapurV1A.1149s0010, SapurV1A.1154s0040, SapurV1A.1156s0150, SapurV1A.1162s0060, SapurV1A.1167s0070, SapurV1A.1172s0070, SapurV1A.1176s0180, SapurV1A.1176s0190, SapurV1A.1187s0020, SapurV1A.1195s0060, SapurV1A.1196s0070, SapurV1A.1199s0020, SapurV1A.1207s0010, SapurV1A.1213s0060, SapurV1A.1218s0090,
SapurV1A.1224s0010, SapurV1A.1225s0100, SapurV1A.1226s0040, SapurV1A.1257s0080, SapurV1A.1258s0110, SapurV1A.1278s0040, SapurV1A.1278s0050, SapurV1A.1286s0030, SapurV1A.1292s0030, SapurV1A.1304s0030, SapurV1A.1304s0100, SapurV1A.1330s0030, SapurV1A.1355s0040, SapurV1A.1355s0110, SapurV1A.1355s0150, SapurV1A.1357s0070, SapurV1A.1360s0120, SapurV1A.1374s0030, SapurV1A.1377s0010, SapurV1A.1383s0120, SapurV1A.1383s0130, SapurV1A.1396s0020, SapurV1A.1403s0080, SapurV1A.1412s0120, SapurV1A.1417s0050,
SapurV1A.1429s0060, SapurV1A.1430s0010, SapurV1A.1433s0050, SapurV1A.1433s0070, SapurV1A.1438s0060, SapurV1A.1440s0050, SapurV1A.1442s0020, SapurV1A.1442s0030, SapurV1A.1449s0030, SapurV1A.1458s0010, SapurV1A.1464s0060, SapurV1A.1466s0070, SapurV1A.1469s0030, SapurV1A.1475s0100, SapurV1A.1482s0030, SapurV1A.1482s0050, SapurV1A.1491s0070, SapurV1A.1496s0020, SapurV1A.1499s0070, SapurV1A.1508s0040, SapurV1A.1518s0030, SapurV1A.1528s0020, SapurV1A.1530s0040, SapurV1A.1531s0040, SapurV1A.1532s0060,
SapurV1A.1545s0070, SapurV1A.1549s0040, SapurV1A.1551s0050, SapurV1A.1555s0030, SapurV1A.1564s0060, SapurV1A.1568s0060, SapurV1A.1573s0060, SapurV1A.1573s0070, SapurV1A.1594s0030, SapurV1A.1595s0050, SapurV1A.1601s0040, SapurV1A.1617s0060, SapurV1A.1617s0100, SapurV1A.1631s0020, SapurV1A.1641s0030, SapurV1A.1655s0050, SapurV1A.1668s0010, SapurV1A.1680s0030, SapurV1A.1723s0030, SapurV1A.1734s0030, SapurV1A.1747s0020, SapurV1A.1759s0030, SapurV1A.1760s0030, SapurV1A.1761s0010, SapurV1A.1780s0010,
SapurV1A.1785s0040, SapurV1A.1790s0050, SapurV1A.1797s0020, SapurV1A.1817s0020, SapurV1A.1817s0040, SapurV1A.1820s0050, SapurV1A.1829s0020, SapurV1A.1837s0020, SapurV1A.1843s0030, SapurV1A.1870s0030, SapurV1A.1886s0030, SapurV1A.1951s0040, SapurV1A.1962s0010, SapurV1A.1970s0010, SapurV1A.1977s0010, SapurV1A.1996s0020, SapurV1A.2003s0070, SapurV1A.2016s0020, SapurV1A.2031s0010, SapurV1A.2036s0030, SapurV1A.2038s0010, SapurV1A.2041s0030, SapurV1A.2075s0010, SapurV1A.2092s0020, SapurV1A.2112s0010,
SapurV1A.2116s0010, SapurV1A.2136s0020, SapurV1A.2137s0030, SapurV1A.2162s0020, SapurV1A.2168s0010, SapurV1A.2173s0020, SapurV1A.2183s0040, SapurV1A.2183s0050, SapurV1A.2236s0020, SapurV1A.2240s0010, SapurV1A.2268s0010, SapurV1A.2268s0050, SapurV1A.2306s0040, SapurV1A.2313s0020, SapurV1A.2325s0030, SapurV1A.2334s0020, SapurV1A.2336s0020, SapurV1A.2354s0020, SapurV1A.2367s0010, SapurV1A.2376s0020, SapurV1A.2388s0030, SapurV1A.2407s0010, SapurV1A.2412s0040, SapurV1A.2416s0010, SapurV1A.2444s0030,
SapurV1A.2445s0010, SapurV1A.2496s0010, SapurV1A.2497s0010, SapurV1A.2512s0010, SapurV1A.2529s0020, SapurV1A.2555s0020, SapurV1A.2581s0020, SapurV1A.2617s0010, SapurV1A.2641s0010, SapurV1A.2658s0010, SapurV1A.2662s0030, SapurV1A.2664s0040, SapurV1A.2707s0010, SapurV1A.2748s0010, SapurV1A.2754s0040, SapurV1A.2777s0020, SapurV1A.2810s0010, SapurV1A.2815s0010, SapurV1A.2838s0010, SapurV1A.3012s0020, SapurV1A.3041s0010, SapurV1A.3069s0020, SapurV1A.3102s0030, SapurV1A.3163s0020, SapurV1A.3185s0030,
SapurV1A.3218s0010, SapurV1A.3294s0020, SapurV1A.3352s0030, SapurV1A.3362s0010, SapurV1A.3384s0010, SapurV1A.3409s0020, SapurV1A.3505s0010, SapurV1A.3518s0020, SapurV1A.3543s0010, SapurV1A.3578s0010, SapurV1A.3584s0010, SapurV1A.3600s0010, SapurV1A.3672s0020, SapurV1A.3753s0040, SapurV1A.3847s0010, SapurV1A.3869s0010, SapurV1A.4008s0010, SapurV1A.4021s0020, SapurV1A.4072s0010, SapurV1A.4120s0010, SapurV1A.4199s0010, SapurV1A.4200s0010, SapurV1A.4302s0010, SapurV1A.4323s0020, SapurV1A.4388s0010,
SapurV1A.4388s0020, SapurV1A.4404s0010, SapurV1A.4647s0010, SapurV1A.4653s0010, SapurV1A.4668s0010, SapurV1A.4752s0020, SapurV1A.4916s0010, SapurV1A.5107s0020, SapurV1A.5166s0010, SapurV1A.5283s0010, SapurV1A.5408s0010, SapurV1A.5492s0010, SapurV1A.5545s0010, SapurV1A.5612s0010, SapurV1A.5854s0010, SapurV1A.5922s0010, SapurV1A.6089s0010, SapurV1A.6247s0010, SapurV1A.6297s0010, SapurV1A.6472s0010, SapurV1A.6473s0010, SapurV1A.6501s0010, SapurV1A.6656s0010, SapurV1A.6676s0010, SapurV1A.7175s0010,
SapurV1A.7727s0010, SapurV1A.7879s0010

Regulon: SapurV1A.1087s0080 targets
